Organism: Rhodococcus spelaei. Proteins placed by automatic annotation (unreviewed entries).

Member: cytochrome-c oxidase (EC 7.1.1.9). Genes: ctaD (FK531_21970, A0A541AZ72), ctaD (FK531_07215, A0A541BLT7)
  4 Fe(II)-[cytochrome c] + O2 + 8 H(+)(in) = 4 Fe(III)-[cytochrome c] + 2 H2O + 4 H(+)(out) [RHEA:11436]

Pathway: oxidative phosphorylation (energy metabolism) in Rhodococcus spelaei.
